Fatty acid biosynthesis in Seongchinamella unica

Class: Lipid metabolism. Proteins placed by automatic annotation (unreviewed entries).

Member: enoyl-[acyl-carrier-protein] reductase (NADH) (EC 1.3.1.9); trans-2-enoyl-CoA reductase (NAD(+)) (EC 1.3.1.44). Genes: fabV (E2F43_02590, A0A4R5LUU8)
  a 2,3-saturated acyl-[ACP] + NAD(+) = a (2E)-enoyl-[ACP] + NADH + H(+) [RHEA:10240]
  a 2,3-saturated acyl-CoA + NAD(+) = a (2E)-enoyl-CoA + NADH + H(+) [RHEA:18177]
Member: 3-hydroxyacyl-[acyl-carrier-protein] dehydratase (EC 4.2.1.59); trans-2-decenoyl-[acyl-carrier-protein] isomerase (EC 5.3.3.14). Genes: fabA (E2F43_12795, A0A4R5LPU6)
  a (3R)-hydroxyacyl-[ACP] = a (2E)-enoyl-[ACP] + H2O [RHEA:13097]
  (3R)-hydroxydecanoyl-[ACP] = (2E)-decenoyl-[ACP] + H2O [RHEA:41860]
  (2E)-decenoyl-[ACP] = (3Z)-decenoyl-[ACP] [RHEA:23568]
Member: 3-oxoacyl-[acyl-carrier-protein] reductase (EC 1.1.1.100). Genes: fabG (E2F43_11145, A0A4R5LT39)
  a (3R)-hydroxyacyl-[ACP] + NADP(+) = a 3-oxoacyl-[ACP] + NADPH + H(+) [RHEA:17397]
Member: beta-ketoacyl-[acyl-carrier-protein] synthase I (EC 2.3.1.41). Genes: fabB (E2F43_12800, A0A4R5LQ06)
  a fatty acyl-[ACP] + malonyl-[ACP] + H(+) = a 3-oxoacyl-[ACP] + holo-[ACP] + CO2 [RHEA:22836]
  (3Z)-decenoyl-[ACP] + malonyl-[ACP] + H(+) = 3-oxo-(5Z)-dodecenoyl-[ACP] + holo-[ACP] + CO2 [RHEA:54940]
Member: beta-ketoacyl-[acyl-carrier-protein] synthase I (EC 2.3.1.41); beta-ketoacyl-[acyl-carrier-protein] synthase II (EC 2.3.1.179). Genes: fabF (E2F43_11135, A0A4V2ZXC1)
  a fatty acyl-[ACP] + malonyl-[ACP] + H(+) = a 3-oxoacyl-[ACP] + holo-[ACP] + CO2 [RHEA:22836]
  (9Z)-hexadecenoyl-[ACP] + malonyl-[ACP] + H(+) = 3-oxo-(11Z)-octadecenoyl-[ACP] + holo-[ACP] + CO2 [RHEA:55040]
Other members. Genes: E2F43_17860 (A0A4R5LN03), acpP (E2F43_11140, A0A4R5LSX5)
